Organism: Utricularia gibba
Source: MapMan bin assignment (PLAZA 5.0)

Genes assigned to this bin (1):
- unitig_748.g8609

MapMan bin: Protein biosynthesis > organelle machinery > mitochondrial ribosome > large ribosomal subunit proteome > component mtRPL36
Identifier: 17.7.1.1.29
Parent bin: Protein biosynthesis > organelle machinery > mitochondrial ribosome > large ribosomal subunit proteome
